Phenylalanine, tyrosine and tryptophan biosynthesis - Metallosphaera hakonensis JCM 8857 = DSM 7519
KEGG pathway mhk00400
Organism: Metallosphaera hakonensis JCM 8857 = DSM 7519 (Prokaryotes > Archaea > Thermoproteota > Metallosphaera)
The steps and any description are KEGG's general ones. This genome's genes are matched to them by orthology.
Class: Metabolism > Amino acid metabolism

Shikimate pathway, phosphoenolpyruvate + erythrose-4P => chorismate (module M00022, complete in this genome):
1) Phosphoenolpyruvate + D-Erythrose 4-phosphate => 2-Dehydro-3-deoxy-D-arabino-heptonate 7-phosphate. Phosphoenolpyruvate + D-Erythrose 4-phosphate + H2O <=> 2-Dehydro-3-deoxy-D-arabino-heptonate 7-phosphate + Orthophosphate (R01826, EC 2.5.1.54). Catalysed by 3-deoxy-7-phosphoheptulonate synthase: aroF (DFR87_09155).
2) 2-Dehydro-3-deoxy-D-arabino-heptonate 7-phosphate => 3-Dehydroquinate. 2-Dehydro-3-deoxy-D-arabino-heptonate 7-phosphate <=> 3-Dehydroquinate + Orthophosphate (R03083, EC 4.2.3.4). Catalysed by 3-dehydroquinate synthase: DFR87_09160.
3) 3-Dehydroquinate <=> 3-Dehydroshikimate. 3-Dehydroquinate <=> 3-Dehydroshikimate + H2O (R03084, EC 4.2.1.10). Catalysed by 3-dehydroquinate dehydratase I: DFR87_09215.
4) 3-Dehydroshikimate <=> Shikimate. Shikimate + NADP+ <=> 3-Dehydroshikimate + NADPH + H+ (R02413, EC 1.1.1.25). Catalysed by shikimate dehydrogenase: aroE (DFR87_09165).
5) Shikimate => Shikimate 3-phosphate. ATP + Shikimate <=> ADP + Shikimate 3-phosphate (R02412, EC 2.7.1.71). Catalysed by shikimate kinase: DFR87_09175.
6) Shikimate 3-phosphate <=> 5-O-(1-Carboxyvinyl)-3-phosphoshikimate. Phosphoenolpyruvate + Shikimate 3-phosphate <=> Orthophosphate + 5-O-(1-Carboxyvinyl)-3-phosphoshikimate (R03460, EC 2.5.1.19). Catalysed by 3-phosphoshikimate 1-carboxyvinyltransferase: DFR87_09180.
7) 5-O-(1-Carboxyvinyl)-3-phosphoshikimate => Chorismate. 5-O-(1-Carboxyvinyl)-3-phosphoshikimate <=> Chorismate + Orthophosphate (R01714, EC 4.2.3.5). Catalysed by chorismate synthase: aroC (DFR87_09170).

Tryptophan biosynthesis, chorismate => tryptophan (module M00023, complete in this genome):
1) Chorismate => Anthranilate. Chorismate + Ammonia <=> Anthranilate + Pyruvate + H2O (R00985, EC 4.1.3.27). Catalysed by anthranilate synthase component I: DFR87_10240; anthranilate synthase component II: DFR87_10245. Alternatively: Chorismate + L-Glutamine <=> Anthranilate + Pyruvate + L-Glutamate (R00986, EC 4.1.3.27). Catalysed by anthranilate synthase component I: DFR87_10240; anthranilate synthase component II: DFR87_10245.
2) Anthranilate <=> N-(5-Phospho-D-ribosyl)anthranilate. N-(5-Phospho-D-ribosyl)anthranilate + Diphosphate <=> Anthranilate + 5-Phospho-alpha-D-ribose 1-diphosphate (R01073, EC 2.4.2.18). Catalysed by anthranilate phosphoribosyltransferase: trpD (DFR87_10230).
3) N-(5-Phospho-D-ribosyl)anthranilate <=> 1-(2-Carboxyphenylamino)-1-deoxy-D-ribulose 5-phosphate (R03509, EC 5.3.1.24). Catalysed by phosphoribosylanthranilate isomerase: DFR87_10235.
4) 1-(2-Carboxyphenylamino)-1-deoxy-D-ribulose 5-phosphate <=> Indoleglycerol phosphate. 1-(2-Carboxyphenylamino)-1-deoxy-D-ribulose 5-phosphate <=> Indoleglycerol phosphate + CO2 + H2O (R03508, EC 4.1.1.48). Catalysed by indole-3-glycerol phosphate synthase: trpC (DFR87_10250).
5) Indoleglycerol phosphate <=> L-Tryptophan. L-Serine + Indoleglycerol phosphate <=> L-Tryptophan + D-Glyceraldehyde 3-phosphate + H2O (R02722, EC 4.2.1.20). Catalysed by tryptophan synthase alpha chain: DFR87_10225; tryptophan synthase beta chain: DFR87_10220.

Phenylalanine biosynthesis, chorismate => phenylpyruvate => phenylalanine (module M00024, partly present):
1) Chorismate <=> Prephenate (R01715, EC 5.4.99.5). Catalysed by chorismate mutase / prephenate dehydrogenase: DFR87_09150.
2) Prephenate => Phenylpyruvate. Prephenate <=> Phenylpyruvate + H2O + CO2 (R01373, EC 4.2.1.51). Catalysed by prephenate dehydratase: DFR87_07030.
3) Phenylpyruvate <=> L-Phenylalanine. L-Phenylalanine + 2-Oxoglutarate <=> Phenylpyruvate + L-Glutamate (R00694, EC 2.6.1.1, 2.6.1.9). Catalysed by aspartate aminotransferase: DFR87_10255; histidinol-phosphate aminotransferase: hisC (DFR87_08795).

Tyrosine biosynthesis, chorismate => HPP => tyrosine (module M00025, partly present):
1) Chorismate <=> Prephenate. Reaction R01715 (DFR87_09150), as in step 1 of module M00024.
2) Prephenate <=> 3-(4-Hydroxyphenyl)pyruvate. Prephenate + NAD+ <=> 3-(4-Hydroxyphenyl)pyruvate + CO2 + NADH + H+ (R01728, EC 1.3.1.12). Catalysed by chorismate mutase / prephenate dehydrogenase: DFR87_09150.
3) 3-(4-Hydroxyphenyl)pyruvate <=> L-Tyrosine. L-Tyrosine + 2-Oxoglutarate <=> 3-(4-Hydroxyphenyl)pyruvate + L-Glutamate (R00734, EC 2.6.1.1, 2.6.1.9). Catalysed by aspartate aminotransferase: DFR87_10255; histidinol-phosphate aminotransferase: hisC.

Further reactions:
L-Arogenate => L-Phenylalanine. L-Arogenate <=> L-Phenylalanine + H2O + CO2 (R00691, EC 4.2.1.51). Catalysed by prephenate dehydratase: DFR87_07030.
Indoleglycerol phosphate <=> Indole. Indoleglycerol phosphate <=> Indole + D-Glyceraldehyde 3-phosphate (R02340, EC 4.2.1.20). Catalysed by tryptophan synthase alpha chain: DFR87_10225; tryptophan synthase beta chain: DFR87_10220.
Indole => L-Tryptophan. L-Serine + Indole <=> L-Tryptophan + H2O (R00674, EC 4.2.1.20). Catalysed by tryptophan synthase alpha chain: DFR87_10225; tryptophan synthase beta chain: DFR87_10220.

Modules complete in this genome:
Shikimate pathway, phosphoenolpyruvate + erythrose-4P => chorismate (M00022)
Tryptophan biosynthesis, chorismate => tryptophan (M00023)
